Pathway: Huntington disease - Peromyscus maniculatus bairdii (prairie deer mouse)
KEGG pathway pmav05016
Organism: Peromyscus maniculatus bairdii (prairie deer mouse) (Eukaryotes > Animals > Mammals > Rodents)
Derived from the reference map by orthology, which does not show that the pathway is active here.
Only part of this genome's gene assignments is listed here.
Class: Human Diseases > Neurodegenerative disease

[Interactions and regulation (reference wiring, genes placed by orthology)]
* Htt has lost its interaction with Rest.
* The complex of Rest + Rcor1 + Sin3a + Hdac2/Hdac1 represses expression of Bdnf.
* Htt has lost its interaction with the complex of Cltb/Cltc + Ap2a1 group (Ap2a1, Ap2a2, Ap2b1, Ap2m1, Ap2s1).
* Htt activates Mapk8/Mapk9/Mapk10.
* Mapk8/Mapk9/Mapk10 inhibits Kif5c group (Kif5c, Kif5b, Kif5a, Klc1, Klc4, Klc3, Klc2) by phosphorylation.
* The complex of Ift57 + Casp8 activates Casp3.
* The complex of Creb1 group (Creb1, Creb3l2, Creb3l1, Creb3, Creb3l3, Creb3l4, Creb5) + Htt + Taf4/Taf4b has lost its interaction with Ppargc1a.
* Ppargc1a has lost its interaction with Tfam, Nrf1, Sod1, Sod2 and Gpx2 group (Gpx2, Gpx6, Gpx7, Gpx8, Gpx1, Gpx3, 102913115 [gpx]).
* Htt inhibits Stx1a.
* Stx1a inhibits Cacna1b.
* The complex of Htt + Tp53 induces expression of Bax and Bbc3.
* L-Glutamate activates Grm5, Grin1 and Gria1 group (Gria1, Gria2, Gria3, Gria4).
* Grm5 activates Gnaq.
* Gnaq activates Plcb3 group (Plcb3, Plcb2, Plcb4, Plcb1).
* Plcb3 group activates D-myo-Inositol 1,4,5-trisphosphate.
* D-myo-Inositol 1,4,5-trisphosphate activates Itpr1.
* Dlg4 activates Grin1.
* Calcium cation activates Tgm2.
* Htt activates Itpr1.
* Htt inhibits Sdha group (Sdha, Sdhb, Sdhc, Sdhd) and Uqcrfs1 group (Uqcrfs1, CYTB, Cyc1, Uqcrc1, Uqcrc2, Uqcrh, Uqcr10).
* Htt indirectly inhibits Kcnj10.
* The complex of Ern1 + Traf2 activates Map3k5.
* Map3k5 activates Map2k7.
* Map2k7 activates Mapk8/Mapk9/Mapk10 by phosphorylation.
* Htt activates Map3k10.
* Htt inhibits the complex of Psma6 group (Psma6, Psma2, Psma4, Psma7, Psma8, Psma5, Psma1, Psma3, Psmb6, Psmb7, Psmb3, Psmb2, Psmb5, Psmb4) + Psmc2 group (Psmc2, Psmc1, Psmc6, Psmc3, Psmc5, Psmd2, Psmd1, Psmd3, Psmd12, Psmd11, Psmd6, Psmd7, Psmd13, Psmd4, Psmd14, Psmd8, Adrm1).
* Map3k10 activates Map2k7 by phosphorylation.
* 102918327 [CYC]/143273461 [CYC] activates Casp9.
* Casp9 activates Casp3.
* Apaf1 activates Casp9.
* Mtor inhibits the complex of Ulk1/Ulk2 + Atg13 + Rb1cc1 + Atg101 by phosphorylation.
* Htt inhibits Becn1/102919008 [BECN].
* Atg2b/Atg2a binds Wipi1/Wipi2.
* Rb1cc1 activates the complex of Becn1/102919008 [BECN] + Pik3r4 + Nrbf2/102927872 [NRBF2] + Pik3c3 + Atg14 by phosphorylation.
* The complex of Becn1/102919008 [BECN] + Pik3r4 + Nrbf2/102927872 [NRBF2] + Pik3c3 + Atg14 activates 1-Phosphatidyl-1D-myo-inositol 3-phosphate.
* 1-Phosphatidyl-1D-myo-inositol 3-phosphate activates Wipi1/Wipi2.

[Genes]
* Sdha (102908590): succinate dehydrogenase (ubiquinone) flavoprotein subunit [K00234; EC 1.3.5.1]
* Sdhb (102915646): succinate dehydrogenase (ubiquinone) iron-sulfur subunit [K00235; EC 1.3.5.1]
* Sdhc (102922199): succinate dehydrogenase (ubiquinone) cytochrome b560 subunit [K00236]
* Sdhd (102909133): succinate dehydrogenase (ubiquinone) membrane anchor subunit [K00237]
* Uqcrfs1 (102915514): ubiquinol-cytochrome c reductase iron-sulfur subunit [K00411; EC 7.1.1.8]
* CYTB (39105360): ubiquinol-cytochrome c reductase cytochrome b subunit [K00412]
* Cyc1 (102914154): ubiquinol-cytochrome c reductase cytochrome c1 subunit [K00413]
* Uqcrc1 (102912443): ubiquinol-cytochrome c reductase core subunit 1 [K00414]
* Uqcrc2 (102922575): ubiquinol-cytochrome c reductase core subunit 2 [K00415]
* Uqcrh (102928741): ubiquinol-cytochrome c reductase subunit 6 [K00416]
* Uqcr10 (102916460): ubiquinol-cytochrome c reductase subunit 9 [K00419]
* Gpx2 (102906157): glutathione peroxidase [K00432; EC 1.11.1.9]
* Gpx6 (102912801): glutathione peroxidase [K00432; EC 1.11.1.9]
* 102913115: glutathione peroxidase [K00432; EC 1.11.1.9]
* Gpx7 (102913177): glutathione peroxidase [K00432; EC 1.11.1.9]
* Gpx8 (102919502): glutathione peroxidase [K00432; EC 1.11.1.9]
* Gpx1 (102920930): glutathione peroxidase [K00432; EC 1.11.1.9]
* Gpx3 (102928621): glutathione peroxidase [K00432; EC 1.11.1.9]
* Pik3c3 (102906453): phosphatidylinositol 3-kinase [K00914; EC 2.7.1.137]
* Apaf1 (102905376): apoptotic protease-activating factor [K02084]
* ATP6 (39105332): F-type H+-transporting ATPase subunit a [K02126]
* Atp5pb (102912051): F-type H+-transporting ATPase subunit b [K02127]
* Atp5mc1 (102904805): F-type H+-transporting ATPase subunit c [K02128]
* Atp5mc2 (102908567): F-type H+-transporting ATPase subunit c [K02128]
* Atp5mc3 (102911980): F-type H+-transporting ATPase subunit c [K02128]
* Atp5f1a (102921206): F-type H+-transporting ATPase subunit alpha [K02132]
* Atp5f1b (102916542): F-type H+-transporting ATPase subunit beta [K02133; EC 7.1.2.2]
* Atp5f1d (121825036): F-type H+-transporting ATPase subunit delta [K02134]
* Atp5f1e (102906790): F-type H+-transporting ATPase subunit epsilon [K02135]
* Atp5f1c (102913310): F-type H+-transporting ATPase subunit gamma [K02136]
* Atp5po (102907955): F-type H+-transporting ATPase subunit O [K02137]
* Atp5pd (102920096): F-type H+-transporting ATPase subunit d [K02138]
* Bax (102925506): apoptosis regulator BAX [K02159]
* Casp3 (102911528): caspase 3 [K02187; EC 3.4.22.56]
* COX1 (39105350): cytochrome c oxidase subunit 1 [K02256; EC 7.1.1.9]
* COX3 (39105355): cytochrome c oxidase subunit 3 [K02262]
* Cox4i2 (102921868): cytochrome c oxidase subunit 4 [K02263]
* Cox4i1 (102923034): cytochrome c oxidase subunit 4 [K02263]
* Cox5a (102911230): cytochrome c oxidase subunit 5a [K02264]
* Cox5b (102922489): cytochrome c oxidase subunit 5b [K02265]
* Cox6a1 (102911672): cytochrome c oxidase subunit 6a [K02266]
* Cox6a2 (102923603): cytochrome c oxidase subunit 6a [K02266]
* Cox6b2 (102910812): cytochrome c oxidase subunit 6b [K02267]
* Cox6b1 (102922269): cytochrome c oxidase subunit 6b [K02267]
* Cox6c (102924537): cytochrome c oxidase subunit 6c [K02268]
* Cox7a2 (102903517): cytochrome c oxidase subunit 7a [K02270]
* Cox7a2l (102907266): cytochrome c oxidase subunit 7a [K02270]
* Cox7a1 (102913206): cytochrome c oxidase subunit 7a [K02270]
* Cox7b (102903361): cytochrome c oxidase subunit 7b [K02271]
* Cox7b2 (102914639): cytochrome c oxidase subunit 7b [K02271]
* Cox7c (102905535): cytochrome c oxidase subunit 7c [K02272]
* Cox8a (102913301): cytochrome c oxidase subunit 8 [K02273]
* 102927404: cytochrome c oxidase subunit 8 [K02273]
* Psma1 (102908329): 20S proteasome subunit alpha 6 [K02725; EC 3.4.25.1]
* Psma2 (102915995): 20S proteasome subunit alpha 2 [K02726; EC 3.4.25.1]
* Psma3 (102923440): 20S proteasome subunit alpha 7 [K02727; EC 3.4.25.1]
* Psma4 (102921582): 20S proteasome subunit alpha 3 [K02728; EC 3.4.25.1]
* Psma5 (102926514): 20S proteasome subunit alpha 5 [K02729; EC 3.4.25.1]
* Psma6 (102926226): 20S proteasome subunit alpha 1 [K02730; EC 3.4.25.1]
* Psma7 (102910541): 20S proteasome subunit alpha 4 [K02731; EC 3.4.25.1]
* Psma8 (102929039): 20S proteasome subunit alpha 4 [K02731; EC 3.4.25.1]
* Psmb2 (102926591): 20S proteasome subunit beta 4 [K02734; EC 3.4.25.1]
* Psmb3 (102918323): 20S proteasome subunit beta 3 [K02735; EC 3.4.25.1]
* Psmb4 (102909558): 20S proteasome subunit beta 7 [K02736; EC 3.4.25.1]
* Psmb5 (102923031): 20S proteasome subunit beta 5 [K02737; EC 3.4.25.1]
* Psmb6 (102912318): 20S proteasome subunit beta 1 [K02738; EC 3.4.25.1]
* Psmb7 (102924587): 20S proteasome subunit beta 2 [K02739; EC 3.4.25.1]
* Polr2a (102917913): DNA-directed RNA polymerase II subunit RPB1 [K03006; EC 2.7.7.6]
* Polr2l (102913903): DNA-directed RNA polymerases I, II, and III subunit RPABC5 [K03007]
* Polr2j (102911640): DNA-directed RNA polymerase II subunit RPB11 [K03008]
* Polr2k (102907746): DNA-directed RNA polymerases I, II, and III subunit RPABC4 [K03009]
* Polr2b (102922715): DNA-directed RNA polymerase II subunit RPB2 [K03010; EC 2.7.7.6]
* Polr2c (102917470): DNA-directed RNA polymerase II subunit RPB3 [K03011]
* Polr2d (102907926): DNA-directed RNA polymerase II subunit RPB4 [K03012]
* Polr2e (102909479): DNA-directed RNA polymerases I, II, and III subunit RPABC1 [K03013]
* Polr2f (102918369): DNA-directed RNA polymerases I, II, and III subunit RPABC2 [K03014]
* Polr2g (102903278): DNA-directed RNA polymerase II subunit RPB7 [K03015]
* Psmd2 (102913741): 26S proteasome regulatory subunit N1 [K03028]
* Psmd4 (102906992): 26S proteasome regulatory subunit N10 [K03029]
* Psmd14 (102906426): 26S proteasome regulatory subunit N11 [K03030]
* Psmd8 (102903925): 26S proteasome regulatory subunit N12 [K03031]
* Psmd1 (102920242): 26S proteasome regulatory subunit N2 [K03032]
* Psmd3 (102906872): 26S proteasome regulatory subunit N3 [K03033]
* Psmd12 (102917280): 26S proteasome regulatory subunit N5 [K03035]
* Psmd11 (102918553): 26S proteasome regulatory subunit N6 [K03036]
* Psmd6 (102912208): 26S proteasome regulatory subunit N7 [K03037]
* Psmd7 (102913675): 26S proteasome regulatory subunit N8 [K03038]
* Psmd13 (102927101): 26S proteasome regulatory subunit N9 [K03039]
* Psmc2 (102907570): 26S proteasome regulatory subunit T1 [K03061]
* Psmc1 (102911857): 26S proteasome regulatory subunit T2 [K03062]
* Psmc6 (102922325): 26S proteasome regulatory subunit T4 [K03064]
* Psmc3 (102926119): 26S proteasome regulatory subunit T5 [K03065]
* Psmc5 (102925004): 26S proteasome regulatory subunit 8 [K03066]
* Tbp (102906789): transcription initiation factor TFIID TATA-box-binding protein [K03120]
* Tbpl2 (102915889): transcription initiation factor TFIID TATA-box-binding protein [K03120]
* Tbpl1 (102924548): transcription initiation factor TFIID TATA-box-binding protein [K03120]
* Taf4 (102909891): (RefSeq) transcription initiation factor TFIID subunit 4 [K03129]
* Taf4b (102910150): (RefSeq) transcription initiation factor TFIID subunit 4B isoform X1 [K03129]
* Traf2 (102924448): TNF receptor-associated factor 2 [K03173; EC 2.3.2.27]
* ND1 (39105338): NADH-ubiquinone oxidoreductase chain 1 [K03878; EC 7.1.1.2]
* ND3 (39105344): NADH-ubiquinone oxidoreductase chain 3 [K03880; EC 7.1.1.2]
* ND4 (39105337): NADH-ubiquinone oxidoreductase chain 4 [K03881; EC 7.1.1.2]
* Ndufs1 (102912533): NADH dehydrogenase (ubiquinone) Fe-S protein 1 [K03934; EC 7.1.1.2]
* Ndufs2 (102919629): NADH dehydrogenase (ubiquinone) Fe-S protein 2 [K03935; EC 7.1.1.2]
* Ndufs3 (102903732): NADH dehydrogenase (ubiquinone) Fe-S protein 3 [K03936; EC 7.1.1.2]
* Ndufs4 (102915567): NADH dehydrogenase (ubiquinone) Fe-S protein 4 [K03937]
* Ndufs5 (102903178): NADH dehydrogenase (ubiquinone) Fe-S protein 5 [K03938]
* Ndufs6 (102926442): NADH dehydrogenase (ubiquinone) Fe-S protein 6 [K03939]
* Ndufs8 (102927326): NADH dehydrogenase (ubiquinone) Fe-S protein 8 [K03941; EC 7.1.1.2]
* Ndufv1 (102905274): NADH dehydrogenase (ubiquinone) flavoprotein 1 [K03942; EC 7.1.1.2]
* Ndufv2 (102922457): NADH dehydrogenase (ubiquinone) flavoprotein 2 [K03943; EC 7.1.1.2]
* Ndufa1 (102921099): NADH dehydrogenase (ubiquinone) 1 alpha subcomplex subunit 1 [K03945]
* Ndufa3 (102916596): NADH dehydrogenase (ubiquinone) 1 alpha subcomplex subunit 3 [K03947]
* Coxfa4 (102911310): NADH dehydrogenase (ubiquinone) 1 alpha subcomplex subunit 4 [K03948]
* Coxfa4l2 (102920889): NADH dehydrogenase (ubiquinone) 1 alpha subcomplex subunit 4 [K03948]
* Ndufa5 (102920259): NADH dehydrogenase (ubiquinone) 1 alpha subcomplex subunit 5 [K03949]
* Ndufa6 (102913084): NADH dehydrogenase (ubiquinone) 1 alpha subcomplex subunit 6 [K03950]
* Ndufa8 (102904410): NADH dehydrogenase (ubiquinone) 1 alpha subcomplex subunit 8 [K03952]
* Ndufa9 (102903033): NADH dehydrogenase (ubiquinone) 1 alpha subcomplex subunit 9 [K03953]
* Ndufa10 (102915564): NADH dehydrogenase (ubiquinone) 1 alpha subcomplex subunit 10 [K03954]
* Ndufab1 (102919495): NADH dehydrogenase (ubiquinone) 1 alpha/beta subcomplex 1, acyl-carrier protein [K03955]
* Ndufb2 (102924267): NADH dehydrogenase (ubiquinone) 1 beta subcomplex subunit 2 [K03958]
* Ndufb3 (102923985): NADH dehydrogenase (ubiquinone) 1 beta subcomplex subunit 3 [K03959]
* Ndufb4 (102911889): NADH dehydrogenase (ubiquinone) 1 beta subcomplex subunit 4 [K03960]
* Ndufb5 (102916133): NADH dehydrogenase (ubiquinone) 1 beta subcomplex subunit 5 [K03961]
* Ndufb7 (102927070): NADH dehydrogenase (ubiquinone) 1 beta subcomplex subunit 7 [K03963]
* Ndufb8 (102918098): NADH dehydrogenase (ubiquinone) 1 beta subcomplex subunit 8 [K03964]
* Ndufb9 (102907584): NADH dehydrogenase (ubiquinone) 1 beta subcomplex subunit 9 [K03965]
* Ndufb10 (102922368): NADH dehydrogenase (ubiquinone) 1 beta subcomplex subunit 10 [K03966]
* Ndufc1 (102916395): NADH dehydrogenase (ubiquinone) 1 subunit C1 [K03967]
* Ndufc2 (102904350): NADH dehydrogenase (ubiquinone) 1 subunit C2 [K03968]
* Bdnf (102911929): brain-derived neurotrophic factor [K04355]
* Casp8 (102922538): caspase 8 [K04398; EC 3.4.22.61]
* Casp9 (102906175): caspase 9 [K04399; EC 3.4.22.62]
* Map3k10 (102915848): (RefSeq) mitogen-activated protein kinase kinase kinase 10 isoform X2 [K04418; EC 2.7.11.25]
* Map3k5 (102910028): (RefSeq) mitogen-activated protein kinase kinase kinase 5 [K04426; EC 2.7.11.25]
* Map2k7 (102914781): (RefSeq) dual specificity mitogen-activated protein kinase kinase 7 isoform X2 [K04431; EC 2.7.12.2]
* Mapk8 (102908318): (RefSeq) mitogen-activated protein kinase 8 isoform X1 [K04440; EC 2.7.11.24]
* Mapk9 (102909110): (RefSeq) mitogen-activated protein kinase 9 isoform X1 [K04440; EC 2.7.11.24]
* Mapk10 (102917009): (RefSeq) mitogen-activated protein kinase 10 isoform X2 [K04440; EC 2.7.11.24]
* Tp53 (102922013): (RefSeq) cellular tumor antigen p53 isoform X1 [K04451]
* Crebbp (102903936): (RefSeq) CREB-binding protein isoform X1 [K04498; EC 2.3.1.48]
* Ep300 (102904860): (RefSeq) histone acetyltransferase p300 isoform X1 [K04498; EC 2.3.1.48]
* Htt (102910890): huntingtin [K04533]
* Stx1a (102922937): syntaxin 1A [K04560]
* Sod2 (102912559): superoxide dismutase, Fe-Mn family [K04564; EC 1.15.1.1]
* Sod1 (102916218): superoxide dismutase, Cu-Zn family [K04565; EC 1.15.1.1]
* Grm5 (102910891): metabotropic glutamate receptor 5 [K04604]
* Gnaq (102910077): guanine nucleotide-binding protein G(q) subunit alpha [K04634]
* Ift57 (102920458): intraflagellar transport protein 57 [K04638]
* Cltb (102915143): clathrin light chain B [K04645]
* Cltc (102922170): clathrin heavy chain [K04646]
* Dctn1 (102909453): dynactin subunit 1 isoform X12 [K04648]
* Sp1 (102911933): transcription factor Sp1 [K04684]
* Cacna1b (102927836): voltage-dependent calcium channel N type alpha-1B [K04849]
* Itpr1 (102906226): inositol 1,4,5-triphosphate receptor type 1 [K04958]
* Kcnj10 (102903453): potassium inwardly-rectifying channel subfamily J member 10 [K05003]
* Gria1 (102907451): glutamate receptor 1 [K05197]
* Gria2 (102920836): glutamate receptor 2 [K05198]
* Gria3 (102920839): glutamate receptor 3 [K05199]
* Gria4 (102927536): glutamate receptor 4 [K05200]
* Grin1 (102903921): glutamate receptor ionotropic, NMDA 1 [K05208]
* Slc1a2 (102909822): solute carrier family 1 (glial high affinity glutamate transporter), member 2 [K05613]
* Slc1a3 (102906887): solute carrier family 1 (glial high affinity glutamate transporter), member 3 [K05614]
* Tgm2 (102917373): transglutaminase 2 [K05625; EC 2.3.2.13]
* Plcb3 (102908345): phosphatidylinositol phospholipase C, beta [K05858; EC 3.1.4.11]
* Plcb2 (102920318): phosphatidylinositol phospholipase C, beta [K05858; EC 3.1.4.11]
* Plcb4 (102921461): phosphatidylinositol phospholipase C, beta [K05858; EC 3.1.4.11]
* Plcb1 (102921769): phosphatidylinositol phospholipase C, beta [K05858; EC 3.1.4.11]
* Vdac1 (102904499): voltage-dependent anion channel protein 1 [K05862]
* Slc25a4 (102908816): solute carrier family 25 (mitochondrial adenine nucleotide translocator), member 4/5/6/31 [K05863]
* Slc25a31 (102921059): solute carrier family 25 (mitochondrial adenine nucleotide translocator), member 4/5/6/31 [K05863]
* Slc25a5 (102924593): solute carrier family 25 (mitochondrial adenine nucleotide translocator), member 4/5/6/31 [K05863]
* Creb1 (102909153): cyclic AMP-responsive element-binding protein 1 [K05870]
* Hdac2 (102907958): (RefSeq) histone deacetylase 2 [K06067; EC 3.5.1.98]
* Hdac1 (102919653): (RefSeq) histone deacetylase 1 [K06067; EC 3.5.1.98]
* Adrm1 (102912744): 26S proteasome regulatory subunit N13 [K06691]
* Ppargc1a (102927602): alpha peroxisome proliferator-activated receptor gamma coactivator 1-alpha [K07202]
* Mtor (102909047): (RefSeq) serine\/threonine-protein kinase mTOR [K07203; EC 2.7.11.1]
* 102907987: tubulin alpha-3 chain [K07374]
* Tubal3 (102912610): tubulin alpha chain-like 3 isoform X1 [K07374]
* 102914778: tubulin alpha-3 chain [K07374]
* Tuba1b (102916060): tubulin alpha-1B chain [K07374]
* 102916382: tubulin alpha-1C chain [K07374]
* Tuba8 (102916563): tubulin alpha-8 chain [K07374]
* 102919867: tubulin alpha-1A chain-like [K07374]
* 102927592: tubulin alpha-1A chain [K07374]
* Tuba4a (102928867): tubulin alpha-4A chain isoform X2 [K07374]
* Tubb1 (102906483): tubulin beta-1 chain [K07375]
* Tubb6 (102907583): tubulin beta-6 chain [K07375]
* Tubb4b (102909401): tubulin beta-4B chain [K07375]
* Tubb3 (102912484): tubulin beta-3 chain [K07375]
* Tubb4a (102916412): tubulin beta-4A chain [K07375]
* Tubb2a (102918894): tubulin beta-2A chain [K07375]
* 102919406: tubulin beta-2B chain [K07375]
* Tubb (102926495): tubulin beta chain [K07375]
* Ulk2 (102903567): (RefSeq) serine\/threonine-protein kinase ULK2 [K08269; EC 2.7.11.1]
* Atg13 (102920021): autophagy-related protein 13 [K08331]
* Pik3r4 (102903931): (RefSeq) phosphoinositide 3-kinase regulatory subunit 4 [K08333; EC 2.7.11.1]
* Becn1 (102909974): beclin [K08334]
* 102919008: beclin [K08334]
* Pparg (102904750): peroxisome proliferator-activated receptor gamma [K08530]
* 102918327: cytochrome c, testis-specific [K08738]
* 143273461: cytochrome c, somatic [K08738]
* Ucp1 (102916284): solute carrier family 25 (mitochondrial uncoupling protein), member 7 [K08769]
* Ern1 (102922509): (RefSeq) serine\/threonine-protein kinase\/endoribonuclease IRE1 [K08852; EC 2.7.11.1, 3.1.26.-]
* Creb5 (102923834): cyclic AMP-responsive element-binding protein 5 [K09047]
* Creb3l2 (102916492): cyclic AMP-responsive element-binding protein 3 [K09048]
* Creb3l1 (102917159): cyclic AMP-responsive element-binding protein 3 [K09048]
* Creb3 (102918401): cyclic AMP-responsive element-binding protein 3 [K09048]
* Creb3l3 (102919478): cyclic AMP-responsive element-binding protein 3 [K09048]
* Creb3l4 (102925975): cyclic AMP-responsive element-binding protein 3 [K09048]
* Rest (102924661): (RefSeq) RE1-silencing transcription factor [K09222]
* Ppif (102927569): peptidyl-prolyl isomerase F (cyclophilin D) [K09565; EC 5.2.1.8]
* Bbc3 (102906045): Bcl-2-binding component 3 [K10132]
* Kif5c (102905856): kinesin heavy chain [K10396; EC 5.6.1.3]
* Kif5b (102916157): kinesin-1 heavy chain [K10396; EC 5.6.1.3]
* Kif5a (102927184): kinesin heavy chain [K10396; EC 5.6.1.3]
* Klc1 (102907160): kinesin light chain 1 isoform X15 [K10407]
* Klc4 (102909121): kinesin light chain 4 isoform X3 [K10407]
* Klc3 (102920171): kinesin light chain 3 isoform X1 [K10407]
* Klc2 (102925896): kinesin light chain 2 [K10407]
* Dnah17 (102906859): dynein axonemal heavy chain 17 [K10408]
* Dnah6 (102908259): dynein axonemal heavy chain 6 isoform X1 [K10408]
* Dnah5 (102908658): dynein axonemal heavy chain 5 isoform X1 [K10408]
* Dnah14 (102910066): dynein axonemal heavy chain [K10408]
* Dnah1 (102910142): dynein axonemal heavy chain 1 [K10408]
* Dnah8 (102911108): dynein axonemal heavy chain 8 [K10408]
* Dnah9 (102916686): dynein axonemal heavy chain 9 isoform X1 [K10408]
* Dnah12 (102919909): dynein axonemal heavy chain 12 [K10408]
* Dnah3 (102922598): dynein axonemal heavy chain 3 [K10408]
* Dnah2 (102922952): dynein axonemal heavy chain 2 isoform X1 [K10408]
* Dnah10 (102923756): dynein axonemal heavy chain 10 isoform X1 [K10408]
* Dnah7 (102926474): dynein axonemal heavy chain 7 [K10408]
* Dnah11 (102928953): dynein axonemal heavy chain 11 isoform X3 [K10408]
* Dnai1 (102904369): dynein axonemal intermediate chain 1 [K10409]
* Dnali1 (102911702): axonemal dynein light intermediate polypeptide 1 [K10410]
* Dnal1 (102903426): dynein axonemal light chain 1 [K10411]
* Dnal4 (102926203): dynein axonemal light chain 4 [K10412]
* Dctn2 (102926164): dynactin subunit 2 isoform X1 [K10424]
* Dctn3 (102906328): dynactin subunit 3 isoform X1 [K10425]
* Dctn4 (102910047): dynactin subunit 4 isoform X2 [K10426]
* Dctn5 (102903006): dynactin subunit 5 [K10427]
* Dctn6 (102904405): dynactin subunit 6 isoform X1 [K10428]
* 102908853: dynactin subunit 6 [K10428]
* Dnai2 (102910808): dynein axonemal intermediate chain 2 isoform X1 [K11143]
* Ndufb11 (102903648): NADH dehydrogenase (ubiquinone) 1 beta subcomplex subunit 11 [K11351]
* Ndufa12 (102909520): NADH dehydrogenase (ubiquinone) 1 alpha subcomplex subunit 12 [K11352]
* Ndufa13 (102910534): NADH dehydrogenase (ubiquinone) 1 alpha subcomplex subunit 13 [K11353]
* Sin3a (102913760): (RefSeq) paired amphipathic helix protein Sin3a [K11644]
* Ap2a1 (102910794): AP-2 complex subunit alpha [K11824]
* Ap2a2 (102915030): AP-2 complex subunit alpha [K11824]
* Ap2b1 (102912104): AP-2 complex subunit beta-1 [K11825]
* Ap2m1 (102916862): AP-2 complex subunit mu-1 [K11826]
* Ap2s1 (102927364): AP-2 complex subunit sigma-1 [K11827]
* Dlg4 (102907997): discs large protein 4 [K11828]
* Rcor1 (102923448): (RefSeq) REST corepressor 1 isoform X1 [K11829]
* Tfam (102918267): transcription factor A, mitochondrial [K11830]
* Nrf1 (102928714): nuclear respiratory factor 1 [K11831]
* Vdac2 (102923946): voltage-dependent anion channel protein 2 [K15040]
* Vdac3 (102912780): voltage-dependent anion channel protein 3 [K15041]
* Actr1b (102922799): beta-centractin [K16575]
* Actr10 (102923129): actin-related protein 10 [K16576]
* Rb1cc1 (102914501): RB1-inducible coiled-coil protein 1 [K17589]
* Atg14 (102912163): beclin 1-associated autophagy-related key regulator [K17889]
* Atg2b (102913026): autophagy-related protein 2 [K17906]
* Atg2a (102925897): autophagy-related protein 2 [K17906]
* Wipi1 (102912502): autophagy-related protein 18 [K17908]
* Wipi2 (102928771): autophagy-related protein 18 [K17908]
* Atg101 (102926623): autophagy-related protein 101 [K19730]
* 102927872: nuclear receptor-binding factor 2 [K21246]
* Nrbf2 (107400180): nuclear receptor-binding factor 2 [K21246]
* Ulk1 (102926323): (RefSeq) serine\/threonine-protein kinase ULK1 isoform X1 [K21357; EC 2.7.11.1]
